L-histidine degradation into L-glutamate in Hujiaoplasma nucleasis

Class: Amino-acid degradation. Proteins placed by automatic annotation (unreviewed entries).

Sub-pathway: N-formimidoyl-L-glutamate from L-histidine
Step 1 of 3: histidine ammonia-lyase (EC 4.3.1.3). Genes: hutH (HF295_08645, A0A7L6N494)
  L-histidine = trans-urocanate + NH4(+) [RHEA:21232]
Step 3 of 3: imidazolonepropionase (EC 3.5.2.7). Genes: hutI (HF295_08660, A0A7L6N5Z4)
  4-imidazolone-5-propanoate + H2O = N-formimidoyl-L-glutamate [RHEA:23660]

Not placed at a step:
Other members. Genes: HF295_08650 (A0A7L6N3U4), ftcD (HF295_08655, A0A7L6N5U1)
